Hexose metabolism in Phaetusa simplex

Class: Carbohydrate metabolism. Proteins placed by automatic annotation (unreviewed entries).

Member: aldose 1-epimerase (EC 5.1.3.3). Genes: Galm (PHASIM_R07597, A0A7L4AY63)
  alpha-D-glucose = beta-D-glucose [RHEA:10264]
  alpha-D-galactose = beta-D-galactose [RHEA:28675]
Member: hexokinase (EC 2.7.1.1); glucokinase (EC 2.7.1.2). Genes: Hk1_0 (PHASIM_R11441, A0A7L4B2Y1), Hk1_1 (PHASIM_R11446, A0A7L4B4B8), Hk2_0 (PHASIM_R10544, A0A7L4B7F6)
  D-glucose + ATP = D-glucose 6-phosphate + ADP + H(+) [RHEA:17825]
  a D-hexose + ATP = a D-hexose 6-phosphate + ADP + H(+) [RHEA:22740]
  D-fructose + ATP = D-fructose 6-phosphate + ADP + H(+) [RHEA:16125]
Member: hexokinase (EC 2.7.1.1); glucokinase (EC 2.7.1.2). Genes: Hk2_1 (PHASIM_R08483, A0A7L4BJW6), Gck (PHASIM_R06732, A0A7L4BKM0)
  D-glucose + ATP = D-glucose 6-phosphate + ADP + H(+) [RHEA:17825]
  a D-hexose + ATP = a D-hexose 6-phosphate + ADP + H(+) [RHEA:22740]
  D-fructose + ATP = D-fructose 6-phosphate + ADP + H(+) [RHEA:16125]
  D-mannose + ATP = D-mannose 6-phosphate + ADP + H(+) [RHEA:11028]
